Organism: Ailuropoda melanoleuca. Proteins placed by automatic annotation (unreviewed entries).

Sub-pathway: thiamine diphosphate from thiamine
Step 1 of 1. Genes: TPK1 (G1LPU3)
  thiamine + UTP = thiamine diphosphate + UMP + H(+) [RHEA:79423]

Pathway: thiamine diphosphate biosynthesis (cofactor biosynthesis) in Ailuropoda melanoleuca.
